A KEGG organism pathway
Organism: Fructilactobacillus vespulae (Prokaryotes > Bacteria > Bacilli > Fructilactobacillus)
Genes are placed on KEGG's reference pathway by orthology. The organism may not use every step.
Only part of this genome's gene assignments is listed here.

## Reaction sequence 1 (genes listed for only part of it)
Step 1: 5-Phospho-alpha-D-ribose 1-diphosphate + L-Glutamine => 5-Phosphoribosylamine. 5-Phosphoribosylamine + Diphosphate + L-Glutamate <=> L-Glutamine + 5-Phospho-alpha-D-ribose 1-diphosphate + H2O (R01072, EC 2.4.2.14). Catalysed by amidophosphoribosyltransferase: purF (R4B61_07235).
Step 2: 5-Phosphoribosylamine => 5'-Phosphoribosylglycinamide. ATP + 5-Phosphoribosylamine + Glycine <=> ADP + Orthophosphate + 5'-Phosphoribosylglycinamide (R04144, EC 6.3.4.13). Catalysed by phosphoribosylamine---glycine ligase: purD (R4B61_07215).
Step 3: 5'-Phosphoribosylglycinamide => 5'-Phosphoribosyl-N-formylglycinamide. 10-Formyltetrahydrofolate + 5'-Phosphoribosylglycinamide <=> Tetrahydrofolate + 5'-Phosphoribosyl-N-formylglycinamide (R04325, EC 2.1.2.2). Catalysed by phosphoribosylglycinamide formyltransferase 1: purN (R4B61_07225).
Step 4: 5'-Phosphoribosyl-N-formylglycinamide => 2-(Formamido)-N1-(5'-phosphoribosyl)acetamidine. ATP + 5'-Phosphoribosyl-N-formylglycinamide + L-Glutamine + H2O <=> ADP + Orthophosphate + 2-(Formamido)-N1-(5'-phosphoribosyl)acetamidine + L-Glutamate (R04463, EC 6.3.5.3). Catalysed by phosphoribosylformylglycinamidine synthase subunit PurS: purS (R4B61_07250); phosphoribosylformylglycinamidine synthase subunit PurQ / glutaminase: purQ (R4B61_07245); phosphoribosylformylglycinamidine synthase subunit PurL: purL (R4B61_07240).
Step 5: 2-(Formamido)-N1-(5'-phosphoribosyl)acetamidine => Aminoimidazole ribotide. ATP + 2-(Formamido)-N1-(5'-phosphoribosyl)acetamidine <=> ADP + Orthophosphate + Aminoimidazole ribotide (R04208, EC 6.3.3.1). Catalysed by phosphoribosylformylglycinamidine cyclo-ligase: purM (R4B61_07230).
Step 6: Aminoimidazole ribotide => 5-Carboxyamino-1-(5-phospho-D-ribosyl)imidazole. Reaction R07404.
Step 7: 5-Carboxyamino-1-(5-phospho-D-ribosyl)imidazole <=> 1-(5-Phospho-D-ribosyl)-5-amino-4-imidazolecarboxylate (R07405, EC 5.4.99.18). Catalysed by 5-(carboxyamino)imidazole ribonucleotide mutase: purE (R4B61_07265).
Step 8: 1-(5-Phospho-D-ribosyl)-5-amino-4-imidazolecarboxylate <=> 1-(5'-Phosphoribosyl)-5-amino-4-(N-succinocarboxamide)-imidazole. Reaction R04591.
Step 9: 1-(5'-Phosphoribosyl)-5-amino-4-(N-succinocarboxamide)-imidazole <=> 1-(5'-Phosphoribosyl)-5-amino-4-imidazolecarboxamide. 1-(5'-Phosphoribosyl)-5-amino-4-(N-succinocarboxamide)-imidazole <=> Fumarate + 1-(5'-Phosphoribosyl)-5-amino-4-imidazolecarboxamide (R04559, EC 4.3.2.2). Catalysed by adenylosuccinate lyase: purB (R4B61_03120).
Step 10: 1-(5'-Phosphoribosyl)-5-amino-4-imidazolecarboxamide => 1-(5'-Phosphoribosyl)-5-formamido-4-imidazolecarboxamide. 10-Formyltetrahydrofolate + 1-(5'-Phosphoribosyl)-5-amino-4-imidazolecarboxamide <=> Tetrahydrofolate + 1-(5'-Phosphoribosyl)-5-formamido-4-imidazolecarboxamide (R04560, EC 2.1.2.3). Catalysed by phosphoribosylaminoimidazolecarboxamide formyltransferase / IMP cyclohydrolase: purH (R4B61_07220).
Step 11: 1-(5'-Phosphoribosyl)-5-formamido-4-imidazolecarboxamide <=> IMP. IMP + H2O <=> 1-(5'-Phosphoribosyl)-5-formamido-4-imidazolecarboxamide (R01127, EC 3.5.4.10). Catalysed by phosphoribosylaminoimidazolecarboxamide formyltransferase / IMP cyclohydrolase: purH.

## Reaction sequence 2
Step 1: IMP => Xanthosine 5'-phosphate. IMP + NAD+ + H2O <=> Xanthosine 5'-phosphate + NADH + H+ (R01130, EC 1.1.1.205). Catalysed by IMP dehydrogenase: R4B61_02815.
Step 2: Xanthosine 5'-phosphate => GMP. ATP + Xanthosine 5'-phosphate + Ammonia <=> AMP + Diphosphate + GMP (R01230, EC 6.3.5.2). Catalysed by GMP synthase (glutamine-hydrolysing): guaA (R4B61_02810). Alternatively: ATP + Xanthosine 5'-phosphate + L-Glutamine + H2O <=> AMP + Diphosphate + GMP + L-Glutamate (R01231, EC 6.3.5.2). Catalysed by GMP synthase (glutamine-hydrolysing): guaA.
Step 3: GMP <=> GDP. ATP + GMP <=> ADP + GDP (R00332, EC 2.7.4.8). Catalysed by guanylate kinase: gmk (R4B61_05475).
Step 4: GDP <=> GTP. ATP + GDP <=> ADP + GTP (R00330, EC 2.7.4.6). Catalysed by nucleoside-diphosphate kinase: ndk (R4B61_04665).

## Reaction sequence 3
Step 1: ADP => dADP. dADP + Thioredoxin disulfide + H2O <=> Thioredoxin + ADP (R02017, EC 1.17.4.1). Catalysed by ribonucleoside-diphosphate reductase alpha chain: nrdE (R4B61_07200); ribonucleoside-diphosphate reductase beta chain: nrdF (R4B61_07205).
Step 2: dADP <=> dATP. ATP + dADP <=> ADP + dATP (R01137, EC 2.7.4.6). Catalysed by nucleoside-diphosphate kinase: ndk.
Step 3: New starting compound: GDP => dGDP. dGDP + Thioredoxin disulfide + H2O <=> GDP + Thioredoxin (R02019, EC 1.17.4.1). Catalysed by ribonucleoside-diphosphate reductase alpha chain: nrdE; ribonucleoside-diphosphate reductase beta chain: nrdF.
Step 4: dGDP <=> dGTP. ATP + dGDP <=> ADP + dGTP (R01857, EC 2.7.4.6). Catalysed by nucleoside-diphosphate kinase: ndk.
Step 5: New starting compound: CDP => dCDP. dCDP + Thioredoxin disulfide + H2O <=> Thioredoxin + CDP (R02024, EC 1.17.4.1). Catalysed by ribonucleoside-diphosphate reductase alpha chain: nrdE; ribonucleoside-diphosphate reductase beta chain: nrdF.
Step 6: dCDP => dCTP. ATP + dCDP <=> ADP + dCTP (R02326, EC 2.7.4.6). Catalysed by nucleoside-diphosphate kinase: ndk.
Step 7: New starting compound: UDP => dUDP. dUDP + Thioredoxin disulfide + H2O <=> Thioredoxin + UDP (R02018, EC 1.17.4.1). Catalysed by ribonucleoside-diphosphate reductase alpha chain: nrdE; ribonucleoside-diphosphate reductase beta chain: nrdF.
Step 8: dUDP => dUTP. ATP + dUDP <=> ADP + dUTP (R02331, EC 2.7.4.6). Catalysed by nucleoside-diphosphate kinase: ndk.

## Reaction sequence 4 (genes listed for only part of it)
Step 1: IMP => N6-(1,2-Dicarboxyethyl)-AMP. Reaction R01135.
Step 2: N6-(1,2-Dicarboxyethyl)-AMP => AMP. N6-(1,2-Dicarboxyethyl)-AMP <=> Fumarate + AMP (R01083, EC 4.3.2.2). Catalysed by adenylosuccinate lyase: purB.
Step 3: AMP <=> ADP. Reaction R00127 or R00333.
Step 4: ADP <=> ATP. ATP + NDP <=> ADP + Nucleoside triphosphate (R00331, EC 2.7.4.6). Catalysed by nucleoside-diphosphate kinase: ndk.

## Further reactions
Adenosine => Inosine. Adenosine + H2O <=> Inosine + Ammonia (R01560, EC 3.5.4.4). Catalysed by adenosine deaminase: add (R4B61_03500).
Guanine => Xanthine. Guanine + H2O <=> Xanthine + Ammonia (R01676, EC 3.5.4.3). Catalysed by guanine deaminase: guaD (R4B61_02440).
Hypoxanthine => IMP. IMP + Diphosphate <=> Hypoxanthine + 5-Phospho-alpha-D-ribose 1-diphosphate (R01132, EC 2.4.2.8). Catalysed by hypoxanthine phosphoribosyltransferase: hpt (R4B61_00050).
Deoxyadenosine => Deoxyinosine. Deoxyadenosine + H2O <=> Deoxyinosine + Ammonia (R02556, EC 3.5.4.4). Catalysed by adenosine deaminase: add.
Xanthine => Xanthosine 5'-phosphate. Xanthosine 5'-phosphate + Diphosphate <=> Xanthine + 5-Phospho-alpha-D-ribose 1-diphosphate (R02142, EC 2.4.2.8). Catalysed by hypoxanthine phosphoribosyltransferase: hpt.
Guanine => GMP. GMP + Diphosphate <=> Guanine + 5-Phospho-alpha-D-ribose 1-diphosphate (R01229, EC 2.4.2.8). Catalysed by hypoxanthine phosphoribosyltransferase: hpt.
dGMP <=> dGDP. ATP + dGMP <=> ADP + dGDP (R02090, EC 2.7.4.8). Catalysed by guanylate kinase: gmk.
N6-Succino-2-amino-2'-deoxyadenylate => dZMP. N6-Succino-2-amino-2'-deoxyadenylate <=> dZMP + Fumarate (R12851, EC 4.3.2.2). Catalysed by adenylosuccinate lyase: purB.
dZMP => dZDP. dZMP + ATP <=> dZDP + ADP (R12852, EC 2.7.4.8). Catalysed by guanylate kinase: gmk.
dZDP => dZTP. dZDP + ATP <=> dZTP + ADP (R12853, EC 2.7.4.6). Catalysed by nucleoside-diphosphate kinase: ndk.
IDP <=> ITP. ATP + IDP <=> ADP + ITP (R00722, EC 2.7.4.6). Catalysed by nucleoside-diphosphate kinase: ndk.
dIDP <=> dITP. ATP + dIDP <=> ADP + dITP (R03530, EC 2.7.4.6). Catalysed by nucleoside-diphosphate kinase: ndk.

The pathway described above: Purine metabolism - Fructilactobacillus vespulae
KEGG pathway fvs00230
Class: Metabolism > Nucleotide metabolism

## Modules complete in this genome
De novo purine biosynthesis, PRPP + glutamine => IMP (M00048)
Adenine ribonucleotide biosynthesis, IMP => ADP,ATP (M00049)
Guanine ribonucleotide biosynthesis, IMP => GDP,GTP (M00050)
Deoxyribonucleotide biosynthesis, ADP/GDP/CDP/UDP => dATP/dGTP/dCTP/dUTP (M00053)
